Oxidative phosphorylation - Chenopodium album (lamb's quarters)
KEGG pathway calb00190
Organism: Chenopodium album (lamb's quarters)
Projected from a reference pathway through KEGG orthologs, so not all of it need apply to this organism.
Only part of this genome's gene assignments is listed here.
Class: Metabolism > Energy metabolism

Reactions:
- Ubiquinone + NADH + H+ => Ubiquinol + NAD+. Ubiquinone + NADH + H+ + 4 H+ <=> Ubiquinol + NAD+ + 4 H+ (R11945, EC 7.1.1.2). Catalysed by NADH dehydrogenase (ubiquinone) Fe-S protein 8: LOC145558844 (145558844), LOC145588136 (145588136), LOC145620522 (145620522); NADH dehydrogenase (ubiquinone) flavoprotein 1: LOC145582734 (145582734), LOC145601765 (145601765), LOC145640305 (145640305); NADH dehydrogenase (ubiquinone) flavoprotein 2: LOC145568203 (145568203), LOC145591018 (145591018), LOC145597605 (145597605).

Other genes on the map:
- LOC145567249 (145567249): ubiquinol-cytochrome c reductase cytochrome c1 subunit [K00413]
- LOC145597440 (145597440): ubiquinol-cytochrome c reductase cytochrome c1 subunit [K00413]
- LOC145602693 (145602693): ubiquinol-cytochrome c reductase cytochrome c1 subunit [K00413]
- LOC145592315 (145592315): ubiquinol-cytochrome c reductase subunit 6 [K00416]
- LOC145556305 (145556305): F-type H+-transporting ATPase subunit beta [K02133; EC 7.1.2.2]
- LOC145562339 (145562339): F-type H+-transporting ATPase subunit beta [K02133; EC 7.1.2.2]
- LOC145602989 (145602989): F-type H+-transporting ATPase subunit beta [K02133; EC 7.1.2.2]
- LOC145569361 (145569361): F-type H+-transporting ATPase subunit delta [K02134]
- LOC145585545 (145585545): F-type H+-transporting ATPase subunit delta [K02134]
- LOC145593632 (145593632): F-type H+-transporting ATPase subunit delta [K02134]
- LOC145598380 (145598380): F-type H+-transporting ATPase subunit delta [K02134]
- LOC145615143 (145615143): F-type H+-transporting ATPase subunit delta [K02134]
- LOC145638387 (145638387): F-type H+-transporting ATPase subunit delta [K02134]
- LOC145567349 (145567349): F-type H+-transporting ATPase subunit gamma [K02136]
- LOC145598429 (145598429): F-type H+-transporting ATPase subunit gamma [K02136]
- LOC145567546 (145567546): F-type H+-transporting ATPase subunit d [K02138]
- LOC145597221 (145597221): F-type H+-transporting ATPase subunit d [K02138]
- LOC145597575 (145597575): F-type H+-transporting ATPase subunit d [K02138]
- LOC145575980 (145575980): V-type H+-transporting ATPase subunit H [K02144]
- LOC145604595 (145604595): V-type H+-transporting ATPase subunit H [K02144]
- LOC145626332 (145626332): V-type H+-transporting ATPase subunit H [K02144]
- LOC145567959 (145567959): V-type H+-transporting ATPase subunit B [K02147]
- LOC145594386 (145594386): V-type H+-transporting ATPase subunit B [K02147]
- LOC145599068 (145599068): V-type H+-transporting ATPase subunit B [K02147]
- LOC145562808 (145562808): V-type H+-transporting ATPase subunit C [K02148]
- LOC145606853 (145606853): V-type H+-transporting ATPase subunit C [K02148]
- LOC145631503 (145631503): V-type H+-transporting ATPase subunit C [K02148]
- LOC145570297 (145570297): V-type H+-transporting ATPase subunit D [K02149]
- LOC145624234 (145624234): V-type H+-transporting ATPase subunit D [K02149]
- LOC145567755 (145567755): V-type H+-transporting ATPase subunit E [K02150]
- LOC145571423 (145571423): V-type H+-transporting ATPase subunit E [K02150]
- LOC145592238 (145592238): V-type H+-transporting ATPase subunit E [K02150]
- LOC145597517 (145597517): V-type H+-transporting ATPase subunit E [K02150]
- LOC145609686 (145609686): V-type H+-transporting ATPase subunit E [K02150]
- LOC145617719 (145617719): V-type H+-transporting ATPase subunit E [K02150]
- LOC145558873 (145558873): V-type H+-transporting ATPase subunit a [K02154]
- LOC145559238 (145559238): V-type H+-transporting ATPase subunit a [K02154]
- LOC145586604 (145586604): V-type H+-transporting ATPase subunit a [K02154]
- LOC145589869 (145589869): V-type H+-transporting ATPase subunit a [K02154]
- LOC145590172 (145590172): V-type H+-transporting ATPase subunit a [K02154]
- LOC145613245 (145613245): V-type H+-transporting ATPase subunit a [K02154]
- LOC145619168 (145619168): V-type H+-transporting ATPase subunit a [K02154]
- LOC145621622 (145621622): V-type H+-transporting ATPase subunit a [K02154]
- LOC145639372 (145639372): V-type H+-transporting ATPase subunit a [K02154]
- LOC145578735 (145578735): cytochrome c oxidase subunit 6b [K02267]
- LOC145612181 (145612181): cytochrome c oxidase subunit 6b [K02267]
- LOC145634429 (145634429): cytochrome c oxidase subunit 6b [K02267]
- LOC145586165 (145586165): V-type H+-transporting ATPase 21kDa proteolipid subunit [K03661]
- LOC145593738 (145593738): V-type H+-transporting ATPase 21kDa proteolipid subunit [K03661]
- LOC145641559 (145641559): V-type H+-transporting ATPase 21kDa proteolipid subunit [K03661]
- LOC145581807 (145581807): NADH dehydrogenase (ubiquinone) Fe-S protein 5 [K03938]
- LOC145608031 (145608031): NADH dehydrogenase (ubiquinone) Fe-S protein 5 [K03938]
- LOC145630356 (145630356): NADH dehydrogenase (ubiquinone) Fe-S protein 5 [K03938]
- LOC145560000 (145560000): NADH dehydrogenase (ubiquinone) 1 alpha subcomplex subunit 8 [K03952]
- LOC145587911 (145587911): NADH dehydrogenase (ubiquinone) 1 alpha subcomplex subunit 8 [K03952]
- LOC145620983 (145620983): NADH dehydrogenase (ubiquinone) 1 alpha subcomplex subunit 8 [K03952]
- LOC145574264 (145574264): NADH dehydrogenase (ubiquinone) 1 alpha/beta subcomplex 1, acyl-carrier protein [K03955]
- LOC145605639 (145605639): NADH dehydrogenase (ubiquinone) 1 alpha/beta subcomplex 1, acyl-carrier protein [K03955]
- LOC145628560 (145628560): NADH dehydrogenase (ubiquinone) 1 alpha/beta subcomplex 1, acyl-carrier protein [K03955]
- LOC145568698 (145568698): NADH dehydrogenase (ubiquinone) 1 beta subcomplex subunit 10 [K03966]
- LOC145598203 (145598203): NADH dehydrogenase (ubiquinone) 1 beta subcomplex subunit 10 [K03966]
- LOC145598716 (145598716): NADH dehydrogenase (ubiquinone) 1 beta subcomplex subunit 10 [K03966]
- LOC145559202 (145559202): cytochrome c [K08738]
- LOC145559203 (145559203): cytochrome c [K08738]
- LOC145590142 (145590142): cytochrome c [K08738]
- LOC145619247 (145619247): cytochrome c [K08738]
- LOC145619372 (145619372): cytochrome c [K08738]
- LOC145582208 (145582208): NADH dehydrogenase (ubiquinone) 1 alpha subcomplex subunit 13 [K11353]
- LOC145607785 (145607785): NADH dehydrogenase (ubiquinone) 1 alpha subcomplex subunit 13 [K11353]
